Terpenoid backbone biosynthesis - Agromyces archimandritae
KEGG pathway aarc00900
Organism: Agromyces archimandritae (Prokaryotes > Bacteria > Actinomycetota > Agromyces)
Genes are placed on KEGG's reference pathway by orthology. The organism may not use every step.
Class: Metabolism > Metabolism of terpenoids and polyketides

Terpenoids, also known as isoprenoids, are a large class of natural products consisting of isoprene (C5) units. There are two biosynthetic pathways, the mevalonate pathway and the non-mevalonate pathway or the MEP/DOXP pathway, for the terpenoid building blocks: isopentenyl diphosphate (IPP) and dimethylallyl diphosphate (DMAPP). The action of prenyltransferases then generates higher-order building blocks: geranyl diphosphate (GPP), farsenyl diphosphate (FPP), and geranylgeranyl diphosphate (GGPP), which are the precursors of monoterpenoids (C10), sesquiterpenoids (C15), and diterpenoids (C20), respectively. Condensation of these building blocks gives rise to the precursors of sterols (C30) and carotenoids (C40). The MEP/DOXP pathway is absent in higher animals and fungi, but in green plants the MEP/DOXP and mevalonate pathways co-exist in separate cellular compartments. The MEP/DOXP pathway, operating in the plastids, is responsible for the formation of essential oil monoterpenes and linalyl acetate, some sesquiterpenes, diterpenes, and carotenoids and phytol. The mevalonate pathway, operating in the cytosol, gives rise to triterpenes, sterols, and most sesquiterpenes.

C5 isoprenoid biosynthesis, non-mevalonate pathway (module M00096, partly present)
1. D-Glyceraldehyde 3-phosphate + Pyruvate <=> 1-Deoxy-D-xylulose 5-phosphate. Pyruvate + D-Glyceraldehyde 3-phosphate <=> 1-Deoxy-D-xylulose 5-phosphate + CO2 (R05636, EC 2.2.1.7). Catalysed by 1-deoxy-D-xylulose-5-phosphate synthase: G127AT_15170.
2. 1-Deoxy-D-xylulose 5-phosphate => 2-C-Methyl-D-erythritol 4-phosphate. 2-C-Methyl-D-erythritol 4-phosphate + NADP+ <=> 1-Deoxy-D-xylulose 5-phosphate + NADPH + H+ (R05688, EC 1.1.1.267). Catalysed by 1-deoxy-D-xylulose-5-phosphate reductoisomerase: G127AT_02520.
3. 2-C-Methyl-D-erythritol 4-phosphate => 4-(Cytidine 5'-diphospho)-2-C-methyl-D-erythritol. Reaction R05633. No gene is listed for this step.
4. 4-(Cytidine 5'-diphospho)-2-C-methyl-D-erythritol => 2-Phospho-4-(cytidine 5'-diphospho)-2-C-methyl-D-erythritol. 4-(Cytidine 5'-diphospho)-2-C-methyl-D-erythritol + ATP <=> 2-Phospho-4-(cytidine 5'-diphospho)-2-C-methyl-D-erythritol + ADP (R05634, EC 2.7.1.148). Catalysed by 4-diphosphocytidyl-2-C-methyl-D-erythritol kinase: G127AT_12615.
5. 2-Phospho-4-(cytidine 5'-diphospho)-2-C-methyl-D-erythritol => 2-C-Methyl-D-erythritol 2,4-cyclodiphosphate. Reaction R05637. No gene is listed for this step.
6. 2-C-Methyl-D-erythritol 2,4-cyclodiphosphate => 1-Hydroxy-2-methyl-2-butenyl 4-diphosphate. 2-C-Methyl-D-erythritol 2,4-cyclodiphosphate + 2 Reduced ferredoxin <=> 1-Hydroxy-2-methyl-2-butenyl 4-diphosphate + H2O + 2 Oxidized ferredoxin (R08689, EC 1.17.7.1). Catalysed by (E)-4-hydroxy-3-methylbut-2-enyl-diphosphate synthase: ispG (G127AT_02420). Alternatively: 1-Hydroxy-2-methyl-2-butenyl 4-diphosphate + H2O + Oxidized flavodoxin <=> 2-C-Methyl-D-erythritol 2,4-cyclodiphosphate + Reduced flavodoxin (R10859, EC 1.17.7.3). Catalysed by (E)-4-hydroxy-3-methylbut-2-enyl-diphosphate synthase: ispG.
7. 1-Hydroxy-2-methyl-2-butenyl 4-diphosphate => Isopentenyl diphosphate. 1-Hydroxy-2-methyl-2-butenyl 4-diphosphate + 2 Reduced ferredoxin + 2 H+ <=> Isopentenyl diphosphate + 2 Oxidized ferredoxin + H2O (R05884, EC 1.17.7.4). Catalysed by 4-hydroxy-3-methylbut-2-en-1-yl diphosphate reductase: G127AT_12945.
8. Isopentenyl diphosphate <=> Dimethylallyl diphosphate. Reaction R01123. No gene is listed for this step.

C10-C20 isoprenoid biosynthesis, bacteria (module M00364, partly present)
1. Dimethylallyl diphosphate + Isopentenyl diphosphate => Geranyl diphosphate. Dimethylallyl diphosphate + Isopentenyl diphosphate <=> Diphosphate + Geranyl diphosphate (R01658, EC 2.5.1.1). Catalysed by geranylgeranyl diphosphate synthase, type I: G127AT_01230.
2. Geranyl diphosphate + Isopentenyl diphosphate => trans,trans-Farnesyl diphosphate. Geranyl diphosphate + Isopentenyl diphosphate <=> Diphosphate + trans,trans-Farnesyl diphosphate (R02003, EC 2.5.1.10). Catalysed by geranylgeranyl diphosphate synthase, type I: G127AT_01230.
3. trans,trans-Farnesyl diphosphate + Isopentenyl diphosphate => Geranylgeranyl diphosphate. trans,trans-Farnesyl diphosphate + Isopentenyl diphosphate <=> Diphosphate + Geranylgeranyl diphosphate (R02061, EC 2.5.1.29). Catalysed by geranylgeranyl diphosphate synthase, type I: G127AT_01230.

Further reactions
* Acetyl-CoA <=> Acetoacetyl-CoA. 2 Acetyl-CoA <=> CoA + Acetoacetyl-CoA (R00238, EC 2.3.1.9). Catalysed by acetyl-CoA C-acetyltransferase: G127AT_02490, G127AT_07410, G127AT_10740.
* Geranyl diphosphate + Isopentenyl diphosphate => 2-cis,6-trans-Farnesyl diphosphate. Geranyl diphosphate + Isopentenyl diphosphate <=> 2-cis,6-trans-Farnesyl diphosphate + Diphosphate (R08528, EC 2.5.1.68). Catalysed by short-chain Z-isoprenyl diphosphate synthase: G127AT_12900.
* 1-Hydroxy-2-methyl-2-butenyl 4-diphosphate => Dimethylallyl diphosphate. Dimethylallyl diphosphate + 2 Oxidized ferredoxin + H2O <=> 1-Hydroxy-2-methyl-2-butenyl 4-diphosphate + 2 Reduced ferredoxin + 2 H+ (R08210, EC 1.17.7.4). Catalysed by 4-hydroxy-3-methylbut-2-en-1-yl diphosphate reductase: G127AT_12945.
* trans,trans-Farnesyl diphosphate => di-trans,poly-cis-Undecaprenyl diphosphate. trans,trans-Farnesyl diphosphate + 8 Isopentenyl diphosphate <=> di-trans,poly-cis-Undecaprenyl diphosphate + 8 Diphosphate (R06447, EC 2.5.1.31). Catalysed by undecaprenyl diphosphate synthase: G127AT_00890.
